Organism: Nonomuraea deserti. Proteins placed by automatic annotation (unreviewed entries).

Member: ribonucleoside-diphosphate reductase (EC 1.17.4.1). Genes: E1292_23500 (A0A4R4VI18), E1292_23505 (A0A4R4VJH7)
  a 2'-deoxyribonucleoside 5'-diphosphate + [thioredoxin]-disulfide + H2O = a ribonucleoside 5'-diphosphate + [thioredoxin]-dithiol [RHEA:23252]

Pathway: DNA replication (genetic information processing) in Nonomuraea deserti.
